# Carbohydrate metabolism > starch metabolism

Organism: Beta vulgaris
Source: MapMan bin assignment (PLAZA 5.0)

Carbohydrate metabolism > starch metabolism > granule initiation (4):
EL10Ac9g21996 EL10Ac6g13139 EL10Ac2g04201 EL10Ac7g16644

Carbohydrate metabolism > starch metabolism > biosynthesis (18):
EL10Ac8g18322, EL10Ac4g07758, EL10Ac5g12400, EL10Ac9g22352, EL10Ac3g06179, EL10Ac9g21704, EL10Ac8g19763, EL10Ac2g02984, EL10Ac3g06307, EL10Ac2g03151, EL10Ac1g01079, EL10Ac3g05274, EL10Ac8g20060, EL10Ac1g00644, EL10Ac5g11686, EL10Ac3g05745, EL10Ac7g16968, EL10Ac1g01952

Carbohydrate metabolism > starch metabolism > degradation (30):
EL10Ac1g00422, EL10Ac2g04257, EL10Ac3g06727, EL10Ac3g06432, EL10Ac7g16111, EL10Ac4g08593, EL10Ac6g14967, EL10Ac9g21309, EL10Ac3g05893, EL10Ac1g01143, EL10Ac3g07409, EL10Ac5g11635, EL10Ac9g21311, EL10Ac4g07571, EL10Ac9g22676, EL10Ac3g07301, EL10Ac5g11269, EL10Ac8g19650, EL10Ac2g03108, EL10Ac5g12219, EL10Ac7g17062, EL10Ac9g21322, EL10Ac9g21310, EL10Ac9g21313, EL10Ac3g06555,
EL10Ac6g13726, EL10Ac1g02044, EL10Ac6g13156, EL10Ac9g22489, EL10Ac6g14753

Identifier: 3.2
Parent bin: Carbohydrate metabolism
Child terms with annotated genes: Carbohydrate metabolism > starch metabolism > granule initiation (4); Carbohydrate metabolism > starch metabolism > biosynthesis (18); Carbohydrate metabolism > starch metabolism > degradation (30)
